Nucleotides in Endozoicomonas atrinae WP70
Subsystem of EMBL GEMs Endozoicomonas atrinae WP70, a genome-scale metabolic model of Endozoicomonas atrinae WP70. It holds 3 reactions and 3 genes.
The model file names no subsystems; reactions are grouped by the subsystem or pathway that their identifiers have in BiGG, VMH, KEGG or MetaCyc, so a group may be only a fragment of its pathway.

reaction | equation | compartment | EC | gene rule | PMID
CPK1: Adenylate kinase | CMP + CTP <=> 2 CDP | cytosol | - | WP_066016761.1 | -
CYTK2_1: Adenylate kinase | CTP + DCMP <=> CDP + DCDP | cytosol | - | WP_066016761.1 | -
SADT: Sulfate adenylyltransferase | ATP + H+ + Sulfate => Adenosine 5'-phosphosulfate + Diphosphate | cytosol | 2.7.7.4 | WP_066016173.1 and WP_066016174.1 | -

Genes: WP_066016761.1, WP_066016173.1, WP_066016174.1